KBase model GCF_000223395.1: Oxidative Phosphorylation
Organism: Pyrolobus fumarii 1A
10 reactions and 10 genes.
The model file names no subsystems; reactions are grouped by the subsystem or pathway that their identifiers have in BiGG, VMH, KEGG or MetaCyc, so a group may be only a fragment of its pathway.

1. hydrogenase (ubiquinone-8: 2 protons) (rxn10118_c0), EC 1.18.99.1
   2 H+ [cytosol] + H2 [cytosol] + Ubiquinone-8 [cytosol] → 2 H+ [extracellular space] + Ubiquinol-8 [cytosol]
   Genes: PYRFU_RS00400 and PYRFU_RS00415

2. succinate dehyrdogenase (rxn10126_c0)
   FADH2 + Ubiquinone-8 → FAD + H+ + Ubiquinol-8  (cytosol)
   Genes: PYRFU_RS06255 and PYRFU_RS06260

3. quinone reductase (rxn08976_c0), EC 1.6.5.2, 1.6.5.3
   NADH + H+ + 2-Demethylmenaquinone 8 → NAD + 2-Demethylmenaquinol 8  (cytosol)
   Genes: PYRFU_RS00790

4. NADH dehydrogenase (demethylmenaquinone-8 & 2.8 protons) (rxn10124_c0), EC 1.6.5.3
   NADH [cytosol] + 3.8 H+ [cytosol] + 2-Demethylmenaquinone 8 [cytosol] ⇌ NAD [cytosol] + 2.8 H+ [extracellular space] + 2-Demethylmenaquinol 8 [cytosol]
   Genes: PYRFU_RS05320

5. Nitrate reductase (Ubiquinol-8) (rxn10120_c0), EC 1.7.99.4
   2 H+ [cytosol] + Nitrate [cytosol] + Ubiquinol-8 [cytosol] → H2O [cytosol] + 2 H+ [extracellular space] + Nitrite [cytosol] + Ubiquinone-8 [cytosol]
   Genes: PYRFU_RS03670 or PYRFU_RS06520 or (PYRFU_RS06515 and PYRFU_RS06510)

6. Nitrate reductase (Menaquinol-8) (rxn10121_c0)
   2 H+ [cytosol] + Nitrate [cytosol] + Menaquinol 8 [cytosol] ⇌ H2O [cytosol] + 2 H+ [extracellular space] + Nitrite [cytosol] + Menaquinone 8 [cytosol]
   Genes: PYRFU_RS03670 or PYRFU_RS06520

7. NADH dehydrogenase (menaquinone-8 & 0 protons) (rxn08971_c0), EC 1.6.5.3
   NADH + H+ + Menaquinone 8 → NAD + Menaquinol 8  (cytosol)
   Genes: PYRFU_RS00790

8. Hydrogenase (menaquinone8: 2 protons) (rxn10119_c0), EC 1.18.99.1
   2 H+ [cytosol] + H2 [cytosol] + Menaquinone 8 [cytosol] ⇌ 2 H+ [extracellular space] + Menaquinol 8 [cytosol]
   Genes: PYRFU_RS00400 and PYRFU_RS00415

9. NADH dehydrogenase (menaquinone-8 & 2 protons) (rxn10123_c0), EC 1.6.5.3
   NADH [cytosol] + 3 H+ [cytosol] + Menaquinone 8 [cytosol] → NAD [cytosol] + 2 H+ [extracellular space] + Menaquinol 8 [cytosol]
   Genes: PYRFU_RS05320

10. Hydrogenase (Demethylmenaquinone-8: 2 protons) (rxn10117_c0), EC 1.18.99.1
   2 H+ [cytosol] + H2 [cytosol] + 2-Demethylmenaquinone 8 [cytosol] → 2 H+ [extracellular space] + 2-Demethylmenaquinol 8 [cytosol]
   Genes: PYRFU_RS00400 and PYRFU_RS00415